# Photosynthesis > photorespiration > aminotransferase activities > serine-glyoxylate transaminase

Organism: Carpinus fangiana
Source: MapMan bin assignment (PLAZA 5.0)

Genes assigned to this bin (2):
- Cfa009835
- Cfa022418

Identifier: 1.3.3.2
Parent bin: Photosynthesis > photorespiration > aminotransferase activities
